# Aldosterone-regulated sodium reabsorption - Hylobates moloch (silvery gibbon)
KEGG pathway hmh04960
Organism: Hylobates moloch (silvery gibbon) (Eukaryotes > Animals > Mammals > Primates)
Projected from a reference pathway through KEGG orthologs, so not all of it need apply to this organism.
Class: Organismal Systems > Excretory system

Sodium transport across the tight epithelia of Na+ reabsorbing tissues such as the distal part of the kidney nephron and colon is the major factor determining total-body Na+ levels, and thus, long-term blood pressure. Aldosterone plays a major role in sodium and potassium metabolism by binding to epithelial mineralocorticoid receptors (MR) in the renal collecting duct cells localized in the distal nephron, promoting sodium resorption and potassium excretion. Aldosterone enters a target cell and binds MR, which translocates into the nucleus and regulates gene transcription. Activation of MR leads to increased expression of Sgk-1, which phosphorylates Nedd4-2, an ubiquitin-ligase which targets ENAC to proteosomal degradation. Phosphorylated Nedd4-2 dissociates from ENAC, increasing its apical membrane abundance. Activation of MR also leads to increased expression of Na+/K+-ATPase, thus causing a net increase in sodium uptake from the renal filtrate. The specificity of MR for aldosterone is provided by 11beta-HSD2 by the rapid conversion of cortisol to cortisone in renal cortical collecting duct cells. Recently, besides genomic effects mediated by activated MR, rapid aldosterone actions that are independent of translation and transcription have been documented.

[Interactions and regulation (reference wiring, genes placed by orthology)]
* Cortisol activates NR3C2.
* NR3C2 induces expression of SCNN1B/SCNN1G/116472574 [SCNN1A], SGK1, KRAS, FXYD4/116474250 [FXYD4] and ATP1A4 group (ATP1A4, ATP1A2, ATP1A1, ATP1A3, ATP1B2, ATP1B3, ATP1B1, ATP1B4, FXYD2, 116456200 [ATP1B]).
* SGK1 activates KCNJ1.
* SGK1 inhibits NEDD4L by phosphorylation.
* NEDD4L ubiquitinates SCNN1B/SCNN1G/116472574 [SCNN1A].
* KRAS indirectly activates PIK3R1 group (PIK3R1, PIK3R3, PIK3R2, PIK3CB, PIK3CA, PIK3CD).
* PIK3R1 group activates Phosphatidylinositol-3,4,5-trisphosphate.
* Aldosterone activates NR3C2.
* SFN binds NEDD4L.
* IGF1 activates INSR.
* INSR activates IRS1.
* IRS1 activates PIK3R1 group.

[Genes]
* HSD11B2 (116471391): corticosteroid 11-beta-dehydrogenase isozyme 2 [K00071; EC 1.1.1.-]
* PIK3CB (116462105): phosphatidylinositol 4,5-bisphosphate 3-kinase catalytic subunit beta isoform isoform X1 [K00922; EC 2.7.1.153]
* PIK3CA (116481263): phosphatidylinositol 4,5-bisphosphate 3-kinase catalytic subunit alpha isoform isoform X1 [K00922; EC 2.7.1.153]
* PIK3CD (116812889): phosphatidylinositol 4,5-bisphosphate 3-kinase catalytic subunit delta isoform isoform X1 [K00922; EC 2.7.1.153]
* FXYD2 (116476994): sodium/potassium-transporting ATPase subunit gamma isoform X1 [K01538]
* ATP1A4 (116469214): sodium/potassium-transporting ATPase subunit alpha-4 [K01539; EC 7.2.2.13]
* ATP1A2 (116469215): sodium/potassium-transporting ATPase subunit alpha-2 [K01539; EC 7.2.2.13]
* ATP1A1 (116469557): sodium/potassium-transporting ATPase subunit alpha-1 [K01539; EC 7.2.2.13]
* ATP1A3 (116480604): sodium/potassium-transporting ATPase subunit alpha-3 isoform X1 [K01539; EC 7.2.2.13]
* 116456200: sodium/potassium-transporting ATPase subunit beta [K01540]
* ATP1B2 (116459050): sodium/potassium-transporting ATPase subunit beta-2 [K01540]
* ATP1B3 (116461629): sodium/potassium-transporting ATPase subunit beta-3 isoform X1 [K01540]
* ATP1B1 (116473267): sodium/potassium-transporting ATPase subunit beta-1 [K01540]
* ATP1B4 (116811385): protein ATP1B4 isoform X1 [K01540]
* PIK3R1 (116462749): phosphatidylinositol 3-kinase regulatory subunit alpha isoform X1 [K02649]
* PIK3R3 (116473104): phosphatidylinositol 3-kinase regulatory subunit gamma isoform X2 [K02649]
* PIK3R2 (116478691): phosphatidylinositol 3-kinase regulatory subunit beta [K02649]
* PRKCA (116483969): protein kinase C alpha type [K02677; EC 2.7.11.13]
* MAPK1 (116459126): mitogen-activated protein kinase 1 [K04371; EC 2.7.11.24]
* MAPK3 (116470222): mitogen-activated protein kinase 3 [K04371; EC 2.7.11.24]
* INSR (116479486): insulin receptor [K04527; EC 2.7.10.1]
* 116472574: amiloride-sensitive sodium channel subunit alpha [K04824]
* SCNN1B (116471135): amiloride-sensitive sodium channel subunit beta [K04825]
* SCNN1G (116470405): amiloride-sensitive sodium channel subunit gamma [K04827]
* KCNJ1 (116477484): potassium inwardly-rectifying channel subfamily J member 1 [K04995]
* IGF1 (116478036): insulin-like growth factor I isoform X1 [K05459]
* SFN (116813131): 14-3-3 protein sigma [K06644]
* KRAS (116472788): GTPase KRas isoform X1 [K07827]
* NR3C2 (116464826): mineralocorticoid receptor [K08555]
* SGK1 (116472584): serine/threonine-protein kinase Sgk1 isoform X1 [K13302; EC 2.7.11.1]
* NEDD4L (116468516): E3 ubiquitin-protein ligase NEDD4-like isoform X1 [K13305; EC 2.3.2.26]
* NHERF2 (116462651): Na(+)/H(+) exchange regulatory cofactor NHE-RF2 isoform X2 [K13358]
* FXYD4 (116461297): FXYD domain-containing ion transport regulator 4 [K13359]
* 116474250: FXYD domain-containing ion transport regulator 4-like [K13359]
* IRS1 (116810145): insulin receptor substrate 1 [K16172]
* PRKCB (116471147): protein kinase C beta type isoform X1 [K19662; EC 2.7.11.13]
* PRKCG (116479165): protein kinase C gamma type [K19663; EC 2.7.11.13]
